Deubiquitination

Organism: Schizosaccharomyces pombe
Source: Reactome R-SPO-5688426; GO: protein deubiquitination (GO:0016579)

Inferred computationally, by protein orthology, from the curated human pathway; names of forms and residue numbers follow that pathway's proteins.

PMID: 23845989, 3025210, 9034192, 20074029, 20418328, 19243136, 12944365, 22201797, 23219552, 23463011, 16325574, 15571815

Part of: Post-translational protein modification
Child pathways:
- Ovarian tumor domain proteases
- UCH proteinases
- Ub-specific processing proteases
- Metalloprotease DUBs

Participating genes (sub-pathways included) (43): SPAC13C5.01c, SPAC31A2.04c, SPAC6G10.04c, SPBC577.10, SPBC646.16, cdc48, csh3, hse1, let1, mts2, mug137, nep1, otu1, pam1, pre10, pre3, pre6, pre8, pts1, pup1, pup2, pup3, rpn1, rpn11, rpn12, rpn1301, rpn2, rpn3, rpn501, rpn502, rpn6, rpn7, rpn8, rpn9, rpt1, rpt3, rpt4, sst2, tbp1, ubl1, ubp6, uch1, uch2